AGORA2 Murimonas intestini DSM 26524: Beta-alanine metabolism
Organism: Murimonas intestini DSM 26524
3 reactions and 2 genes.
Reactions are grouped by the subsystem they have in other AGORA2 strains.

1. Aminobutyraldehyde Dehydrogenase (ABUTD), EC 1.2.1.-, 1.2.1.19, 1.2.1.3
   4-Aminobutanal + H2O + NAD+ -> 4-Aminobutanoate + 2 H+ + NADH  (cytoplasm)
   Genes: C7383_RS08085 or C7383_RS12265

2. 4-Aminobutyraldehyde:nad[c]+ oxidoreductase (ABUTR), EC 1.2.1.3
   4-Aminobutanal + H2O + NADP+ <-> 4-Aminobutanoate + 2 H+ + NADPH  (cytoplasm)
   Genes: C7383_RS08085 or C7383_RS12265

3. Beta-Aminopropion Aldehyde:NAD+ Oxidoreductase (BAMPPALDOX)
   beta-Aminopropion aldehyde + H2O + NAD+ -> beta-alanine + 2 H+ + NADH  (cytoplasm)
   Genes: C7383_RS12265 or C7383_RS08085

Genes: C7383_RS08085, C7383_RS12265